Transport, Outer Membrane in Herbaspirillum autotrophicum IAM 14942
Subsystem of EMBL GEMs Herbaspirillum autotrophicum IAM 14942, a genome-scale metabolic model of Herbaspirillum autotrophicum IAM 14942. It holds 22 reactions and 7 genes.
The model file names no subsystems; reactions are grouped by the subsystem or pathway that their identifiers have in BiGG, VMH, KEGG or MetaCyc, so a group may be only a fragment of its pathway.

1. 3,4DHBZt2
   3,4-Dihydroxybenzoate [extracellular space] <=> 3,4-Dihydroxybenzoate [periplasm]

2. 3OXOADPt LPAREN ex RPAREN
   3-Oxoadipate [extracellular space] <=> 3-Oxoadipate [periplasm]

3. 4-Hydroxybenzoate transport (extracellular)
   4-Hydroxybenzoate [extracellular space] <=> 4-Hydroxybenzoate [periplasm]
   Genes: WP_050464074.1 or WP_050464180.1

4. Arsenate transporter (extracellular to periplasm)
   Arsenate [extracellular space] <=> Arsenate [periplasm]
   Genes: WP_050464074.1 or WP_050464180.1

5. Benzoate transport via diffusion (extracellular to periplasm)
   Benzoate [extracellular space] <=> Benzoate [periplasm]
   Genes: WP_050464074.1 or WP_050464180.1

6. Catechol transport via diffusion  extracellular to periplasm
   Catechol [extracellular space] <=> Catechol [periplasm]

7. CHOLS LPAREN ex RPAREN
   Choline sulfate [extracellular space] <=> Choline sulfate [periplasm]
   Genes: WP_050461457.1

8. Conyferyl alcohol transport via diffusion  extracellular to periplasm
   Coniferol [extracellular space] <=> Coniferol [periplasm]

9. Cromate transport via diffusion (extracellular to periplasm)
   Chromate [extracellular space] <=> Chromate [periplasm]
   Genes: WP_050464074.1 or WP_050464180.1

10. Guanine transport via diffusion (extracellular to periplasm)
   Guanine [extracellular space] <=> Guanine [periplasm]
   Genes: WP_050464074.1 or WP_050464180.1

11. 4-hydroxyphenylacetate transport via diffusion (extracellular to periplasm)
   4-Hydroxyphenylacetate [extracellular space] <=> 4-Hydroxyphenylacetate [periplasm]

12. KDO(2)-lipid IV A transport via vector (periplasm to extracellular)
   KDO(2)-lipid IV(A) [periplasm] => KDO(2)-lipid IV(A) [extracellular space]

13. L-cysteate transport via ABC system  (extracellular to periplasm)
   L-Cysteate [extracellular space] <=> L-Cysteate [periplasm]
   Genes: WP_050464074.1 or WP_050464180.1

14. Oxalate:Formate antiporter (extracellular to periplasm)
   Oxalate [extracellular space] <=> Oxalate [periplasm]
   Genes: WP_050464074.1 or WP_050464180.1

15. Propanol transport via diffusion (extracellular to periplasm)
   1-Propanol [extracellular space] <=> 1-Propanol [periplasm]
   Genes: WP_050464074.1 or WP_050464180.1

16. Toluene  outer membrane porin transport
   Toluene [extracellular space] <=> Toluene [periplasm]
   Genes: WP_050464074.1 or WP_050464180.1

17. Vanillin transport via diffusion  extracellular to periplasm
   Vanillin [extracellular space] <=> Vanillin [periplasm]

18. Vanillate transport via diffusion  extracellular to periplasm
   Vanillate [extracellular space] <=> Vanillate [periplasm]

19. Novobiocin transport via diffusion (extracellular to periplasm)
   Novobiocin [extracellular space] <=> Novobiocin [periplasm]
   Genes: none (spontaneous)

20. Novobiocin transport via TolC system
   H+ [periplasm] + Novobiocin [periplasm] => H+ [cytosol] + Novobiocin [extracellular space]
   Genes: (WP_050461918.1 and WP_050461920.1 and WP_050461921.1) or (WP_050461920.1 and WP_050461921.1 and WP_083439296.1)

21. Rifampin transport via diffusion (extracellular to periplasm)
   Rifampin [extracellular space] <=> Rifampin [periplasm]
   Genes: none (spontaneous)

22. Rifampin transport via TolC system
   H+ [periplasm] + Rifampin [periplasm] => H+ [cytosol] + Rifampin [extracellular space]
   Genes: (WP_050461918.1 and WP_050461920.1 and WP_050461921.1) or (WP_050461920.1 and WP_050461921.1 and WP_083439296.1)